Prephenate biosynthesis in Selaginella moellendorffii

Class: Metabolic intermediate biosynthesis. Proteins placed by automatic annotation (unreviewed entries).

Sub-pathway: prephenate from chorismate
Step 1 of 1: chorismate mutase (EC 5.4.99.5). Genes: SELMODRAFT_77309 (D8QSQ8), SELMODRAFT_83369 (D8R1Y1)
  chorismate = prephenate [RHEA:13897]
